Aromatic Compound degradation in Belnapia moabensis DSM 16746
Subsystem of EMBL GEMs Belnapia moabensis DSM 16746, a genome-scale metabolic model of Belnapia moabensis DSM 16746. It holds 7 reactions and 6 genes.
The model file names no subsystems; reactions are grouped by the subsystem or pathway that their identifiers have in BiGG, VMH, KEGG or MetaCyc, so a group may be only a fragment of its pathway.

1. 4-hydroxybenzoate--coenzyme A ligase, EC 6.2.1.27
   4-Hydroxybenzoate + ATP + CoA -> AMP + Diphosphate + 4 hydroxybenoyl CoA  (cytosol)
   Genes: WP_043336393.1

2. 4-hydroxybenzoylCoA reducatse
   6 H+ + 4 hydroxybenoyl CoA + Ferredoxin (reduced form 4:2) -> H2O + Benzoyl-CoA + Ferredoxin (oxidized form 4:2)  (cytosol)
   Genes: WP_043339204.1 and WP_043339205.1 and WP_043339270.1

3. Succinyl:benzoate CoA transferase
   4 H+ + Succinyl-CoA + Benzoate <-> Succinate + Benzoyl-CoA  (cytosol)
   Genes: WP_084112305.1

4. Succinyl:4-hydroxybenzoate CoA transferase
   4-Hydroxybenzoate + Succinyl-CoA <-> Succinate + 4 hydroxybenoyl CoA  (cytosol)
   Genes: WP_084112305.1

5. Benzyl alcohol dehydrogenase, EC 1.1.1.90
   NAD+ + Benzyl alcohol <-> H+ + NADH + Benzaldehyde  (cytosol)
   Genes: WP_043342128.1

6. Benzaldehyde dehydrogenase, EC 1.2.1.29
   H2O + NAD+ + Benzaldehyde -> 2 H+ + NADH + Benzoate  (cytosol)

7. Benzoate CoA ligase, EC 6.2.1.25
   ATP + CoA + 4 H+ + Benzoate -> AMP + Diphosphate + Benzoyl-CoA  (cytosol)
   Genes: WP_043336393.1